Organism: Boudabousia tangfeifanii. Proteins placed by automatic annotation (unreviewed entries).

Sub-pathway: L-seryl-tRNA(Sec) from L-serine and tRNA(Sec)
Step 1 of 1: serine--tRNA ligase (EC 6.1.1.11). Genes: serS (BK816_01375, A0A1D9MMN8)
  tRNA(Sec) + L-serine + ATP = L-seryl-tRNA(Sec) + AMP + diphosphate + H(+) [RHEA:42580]
  tRNA(Ser) + L-serine + ATP = L-seryl-tRNA(Ser) + AMP + diphosphate + H(+) [RHEA:12292]

Pathway: selenocysteinyl-tRNA(Sec) biosynthesis (aminoacyl-trna biosynthesis) in Boudabousia tangfeifanii.
